# Valine, leucine and isoleucine degradation - Sphingorhabdus sp. YGSMI21
KEGG pathway sphy00280
Organism: Sphingorhabdus sp. YGSMI21 (Prokaryotes > Bacteria > Alphaproteobacteria > Sphingorhabdus)
The steps and any description are KEGG's general ones. This genome's genes are matched to them by orthology.
Class: Metabolism > Amino acid metabolism

Propanoyl-CoA metabolism, propanoyl-CoA => succinyl-CoA (module M00741, complete in this genome):
1) Propanoyl-CoA => (S)-Methylmalonyl-CoA. ATP + Propanoyl-CoA + HCO3- <=> ADP + Orthophosphate + (S)-Methylmalonyl-CoA (R01859, EC 6.4.1.3). Catalysed by propionyl-CoA carboxylase alpha subunit: CHN51_15270; propionyl-CoA carboxylase beta subunit: CHN51_15310.
2) (S)-Methylmalonyl-CoA <=> (R)-Methylmalonyl-CoA. (R)-Methylmalonyl-CoA <=> (S)-Methylmalonyl-CoA (R02765, EC 5.1.99.1). Catalysed by methylmalonyl-CoA/ethylmalonyl-CoA epimerase: mce (CHN51_15290).
3) (R)-Methylmalonyl-CoA <=> Succinyl-CoA (R00833, EC 5.4.99.2). Catalysed by methylmalonyl-CoA mutase: CHN51_15280.

Leucine degradation, leucine => acetoacetate + acetyl-CoA (module M00036, partly present):
1) L-Leucine <=> 4-Methyl-2-oxopentanoate. L-Leucine + 2-Oxoglutarate <=> 4-Methyl-2-oxopentanoate + L-Glutamate (R01090, EC 2.6.1.42). Catalysed by branched-chain amino acid aminotransferase: CHN51_09235.
2) 4-Methyl-2-oxopentanoate + Enzyme N6-(lipoyl)lysine => [Dihydrolipoyllysine-residue (2-methylpropanoyl)transferase] S-(3-methylbutanoyl)dihydrolipoyllysine. 4-Methyl-2-oxopentanoate + Thiamin diphosphate <=> 3-Methyl-1-hydroxybutyl-ThPP + CO2 (R07601, EC 1.2.4.4). Catalysed by 2-oxoisovalerate dehydrogenase E1 component subunit alpha: CHN51_17075; 2-oxoisovalerate dehydrogenase E1 component subunit beta: CHN51_17070. Then: 3-Methyl-1-hydroxybutyl-ThPP + Enzyme N6-(lipoyl)lysine <=> [Dihydrolipoyllysine-residue (2-methylpropanoyl)transferase] S-(3-methylbutanoyl)dihydrolipoyllysine + Thiamin diphosphate (R07602, EC 1.2.4.4). Catalysed by 2-oxoisovalerate dehydrogenase E1 component subunit alpha: CHN51_17075; 2-oxoisovalerate dehydrogenase E1 component subunit beta: CHN51_17070.
3) [Dihydrolipoyllysine-residue (2-methylpropanoyl)transferase] S-(3-methylbutanoyl)dihydrolipoyllysine => 3-Methylbutanoyl-CoA + Enzyme N6-(dihydrolipoyl)lysine. 3-Methylbutanoyl-CoA + Enzyme N6-(dihydrolipoyl)lysine <=> CoA + [Dihydrolipoyllysine-residue (2-methylpropanoyl)transferase] S-(3-methylbutanoyl)dihydrolipoyllysine (R04097, EC 2.3.1.168). Catalysed by 2-oxoisovalerate dehydrogenase E2 component (dihydrolipoyl transacylase): CHN51_17065.
4) Enzyme N6-(dihydrolipoyl)lysine => Enzyme N6-(lipoyl)lysine. Enzyme N6-(dihydrolipoyl)lysine + NAD+ <=> Enzyme N6-(lipoyl)lysine + NADH + H+ (R07618, EC 1.8.1.4). Catalysed by dihydrolipoyl dehydrogenase: lpdA (CHN51_04620), lpdA (CHN51_15220), CHN51_15975.
5) From the product of step 3: 3-Methylbutanoyl-CoA => 3-Methylcrotonyl-CoA. 3-Methylbutanoyl-CoA + FAD <=> 3-Methylcrotonyl-CoA + FADH2 (R04095, EC 1.3.8.4, 1.3.8.7). Catalysed by acyl-CoA dehydrogenase: CHN51_00935, CHN51_01000, CHN51_01700, CHN51_03360, CHN51_07840, CHN51_15840; isovaleryl-CoA dehydrogenase: CHN51_10535.
6) 3-Methylcrotonyl-CoA => 3-Methylglutaconyl-CoA. Reaction R04138. No gene is listed for this step.
7) 3-Methylglutaconyl-CoA <=> (S)-3-Hydroxy-3-methylglutaryl-CoA. Reaction R02085. No gene is listed for this step.
8) (S)-3-Hydroxy-3-methylglutaryl-CoA => Acetoacetate. (S)-3-Hydroxy-3-methylglutaryl-CoA <=> Acetyl-CoA + Acetoacetate (R01360, EC 4.1.3.4). Catalysed by hydroxymethylglutaryl-CoA lyase: CHN51_04200, CHN51_05525.

Further reactions:
  L-Leucine <=> 4-Methyl-2-oxopentanoate. L-Leucine + H2O + NAD+ <=> 4-Methyl-2-oxopentanoate + Ammonia + NADH + H+ (R01088, EC 1.4.1.9). Catalysed by leucine dehydrogenase: CHN51_17785.
  3-Methyl-2-oxobutanoic acid + Thiamin diphosphate => 2-Methyl-1-hydroxypropyl-ThPP. 3-Methyl-2-oxobutanoic acid + Thiamin diphosphate <=> 2-Methyl-1-hydroxypropyl-ThPP + CO2 (R07599, EC 1.2.4.4). Catalysed by 2-oxoisovalerate dehydrogenase E1 component subunit alpha: CHN51_17075; 2-oxoisovalerate dehydrogenase E1 component subunit beta: CHN51_17070.
  2-Methyl-1-hydroxypropyl-ThPP + Enzyme N6-(lipoyl)lysine <=> [Dihydrolipoyllysine-residue (2-methylpropanoyl)transferase] S-(2-methylpropanoyl)dihydrolipoyllysine + Thiamin diphosphate (R07600, EC 1.2.4.4). Catalysed by 2-oxoisovalerate dehydrogenase E1 component subunit alpha: CHN51_17075; 2-oxoisovalerate dehydrogenase E1 component subunit beta: CHN51_17070.
  (S)-3-Methyl-2-oxopentanoic acid + Thiamin diphosphate => 2-Methyl-1-hydroxybutyl-ThPP. (S)-3-Methyl-2-oxopentanoic acid + Thiamin diphosphate <=> 2-Methyl-1-hydroxybutyl-ThPP + CO2 (R07603, EC 1.2.4.4). Catalysed by 2-oxoisovalerate dehydrogenase E1 component subunit alpha: CHN51_17075; 2-oxoisovalerate dehydrogenase E1 component subunit beta: CHN51_17070.
  Enzyme N6-(lipoyl)lysine + 2-Methyl-1-hydroxybutyl-ThPP => [Dihydrolipoyllysine-residue (2-methylpropanoyl)transferase] S-(2-methylbutanoyl)dihydrolipoyllysine + Thiamin diphosphate. 2-Methyl-1-hydroxybutyl-ThPP + Enzyme N6-(lipoyl)lysine <=> [Dihydrolipoyllysine-residue (2-methylpropanoyl)transferase] S-(2-methylbutanoyl)dihydrolipoyllysine + Thiamin diphosphate (R07604, EC 1.2.4.4). Catalysed by 2-oxoisovalerate dehydrogenase E1 component subunit alpha: CHN51_17075; 2-oxoisovalerate dehydrogenase E1 component subunit beta: CHN51_17070.
  [Dihydrolipoyllysine-residue (2-methylpropanoyl)transferase] S-(2-methylbutanoyl)dihydrolipoyllysine => (S)-2-Methylbutanoyl-CoA + Enzyme N6-(dihydrolipoyl)lysine. (S)-2-Methylbutanoyl-CoA + Enzyme N6-(dihydrolipoyl)lysine <=> CoA + [Dihydrolipoyllysine-residue (2-methylpropanoyl)transferase] S-(2-methylbutanoyl)dihydrolipoyllysine (R03174, EC 2.3.1.168). Catalysed by 2-oxoisovalerate dehydrogenase E2 component (dihydrolipoyl transacylase): CHN51_17065.
  (S)-2-Methylbutanoyl-CoA => 2-Methylbut-2-enoyl-CoA. (S)-2-Methylbutanoyl-CoA + Acceptor <=> 2-Methylbut-2-enoyl-CoA + Reduced acceptor (R03172, EC 1.3.8.7). Catalysed by acyl-CoA dehydrogenase: CHN51_00935, CHN51_01000, CHN51_01700, CHN51_03360, CHN51_07840, CHN51_15840.
  2-Methylbut-2-enoyl-CoA => (2S,3S)-3-Hydroxy-2-methylbutanoyl-CoA. (2S,3S)-3-Hydroxy-2-methylbutanoyl-CoA <=> 2-Methylbut-2-enoyl-CoA + H2O (R04204, EC 4.2.1.17). Catalysed by enoyl-CoA hydratase: CHN51_12160; 3-hydroxyacyl-CoA dehydrogenase / enoyl-CoA hydratase / 3-hydroxybutyryl-CoA epimerase: CHN51_05370.
  (2S,3S)-3-Hydroxy-2-methylbutanoyl-CoA <=> 2-Methylacetoacetyl-CoA. (2S,3S)-3-Hydroxy-2-methylbutanoyl-CoA + NAD+ <=> 2-Methylacetoacetyl-CoA + NADH + H+ (R04203, EC 1.1.1.35). Catalysed by 3-hydroxyacyl-CoA dehydrogenase / enoyl-CoA hydratase / 3-hydroxybutyryl-CoA epimerase: CHN51_05370.
  2-Methylacetoacetyl-CoA => Propanoyl-CoA + Acetyl-CoA. Propanoyl-CoA + Acetyl-CoA <=> CoA + 2-Methylacetoacetyl-CoA (R00927, EC 2.3.1.16). Catalysed by acetyl-CoA acyltransferase: CHN51_07890, CHN51_08500, CHN51_15060.
  Acetyl-CoA <=> Acetoacetyl-CoA. 2 Acetyl-CoA <=> CoA + Acetoacetyl-CoA (R00238, EC 2.3.1.16, 2.3.1.9). Catalysed by acetyl-CoA C-acetyltransferase: CHN51_07890, CHN51_08500, CHN51_15060, CHN51_05375, CHN51_07940, CHN51_14395.
  [Dihydrolipoyllysine-residue (2-methylpropanoyl)transferase] S-(2-methylpropanoyl)dihydrolipoyllysine => 2-Methylpropanoyl-CoA + Enzyme N6-(dihydrolipoyl)lysine. 2-Methylpropanoyl-CoA + Enzyme N6-(dihydrolipoyl)lysine <=> CoA + [Dihydrolipoyllysine-residue (2-methylpropanoyl)transferase] S-(2-methylpropanoyl)dihydrolipoyllysine (R02662, EC 2.3.1.168). Catalysed by 2-oxoisovalerate dehydrogenase E2 component (dihydrolipoyl transacylase): CHN51_17065.
  2-Methylpropanoyl-CoA => 2-Methylprop-2-enoyl-CoA. 2-Methylpropanoyl-CoA + Acceptor <=> 2-Methylprop-2-enoyl-CoA + Reduced acceptor (R02661, EC 1.3.8.7). Catalysed by acyl-CoA dehydrogenase: CHN51_00935, CHN51_01000, CHN51_01700, CHN51_03360, CHN51_07840, CHN51_15840.
  2-Methylprop-2-enoyl-CoA => (S)-3-Hydroxyisobutyryl-CoA. 2-Methylprop-2-enoyl-CoA + H2O <=> (S)-3-Hydroxyisobutyryl-CoA (R04224, EC 4.2.1.17). Catalysed by enoyl-CoA hydratase: CHN51_12160; 3-hydroxyacyl-CoA dehydrogenase / enoyl-CoA hydratase / 3-hydroxybutyryl-CoA epimerase: CHN51_05370.
  (S)-3-Hydroxyisobutyrate <=> (S)-Methylmalonate semialdehyde. (S)-3-Hydroxyisobutyrate + NAD+ <=> (S)-Methylmalonate semialdehyde + NADH + H+ (R05066, EC 1.1.1.31). Catalysed by 3-hydroxyisobutyrate dehydrogenase: mmsB (CHN51_12170).
  (S)-Methylmalonate semialdehyde => Methylmalonate. (S)-Methylmalonate semialdehyde + NAD+ + H2O <=> Methylmalonate + NADH + H+ (R03869, EC 1.2.1.3). Catalysed by aldehyde dehydrogenase (NAD+): CHN51_00380, CHN51_03110.
  3-Methylcrotonyl-CoA <=> 3-Hydroxyisovaleryl-CoA. 3-Hydroxyisovaleryl-CoA <=> 3-Methylcrotonyl-CoA + H2O (R04137, EC 4.2.1.17). Catalysed by enoyl-CoA hydratase: CHN51_12160; 3-hydroxyacyl-CoA dehydrogenase / enoyl-CoA hydratase / 3-hydroxybutyryl-CoA epimerase: CHN51_05370.
  Acetoacetate <=> Acetoacetyl-CoA. Succinyl-CoA + Acetoacetate <=> Succinate + Acetoacetyl-CoA (R00410, EC 2.8.3.5). Catalysed by 3-oxoacid CoA-transferase subunit A: CHN51_03495; 3-oxoacid CoA-transferase subunit B: CHN51_03480.
  L-Valine <=> 3-Methyl-2-oxobutanoic acid. L-Valine + 2-Oxoglutarate <=> 3-Methyl-2-oxobutanoic acid + L-Glutamate (R01214, EC 2.6.1.42). Catalysed by branched-chain amino acid aminotransferase: CHN51_09235.
  L-Valine <=> 3-Methyl-2-oxobutanoic acid. L-Valine + H2O + NAD+ <=> 3-Methyl-2-oxobutanoic acid + Ammonia + NADH + H+ (R01434, EC 1.4.1.9). Catalysed by leucine dehydrogenase: CHN51_17785.
  2-Methyl-3-oxopropanoate => Propanoyl-CoA. 2-Methyl-3-oxopropanoate + CoA + NAD+ <=> Propanoyl-CoA + CO2 + NADH + H+ (R00922, EC 1.2.1.27). Catalysed by malonate-semialdehyde dehydrogenase (acetylating) / methylmalonate-semialdehyde dehydrogenase: mmsA (CHN51_12140).
  L-Isoleucine <=> (S)-3-Methyl-2-oxopentanoic acid. L-Isoleucine + 2-Oxoglutarate <=> (S)-3-Methyl-2-oxopentanoic acid + L-Glutamate (R02199, EC 2.6.1.42). Catalysed by branched-chain amino acid aminotransferase: CHN51_09235.

Compounds on the reference map, across all species:
Acetyl-CoA; Thiamin diphosphate; Succinyl-CoA; Propanoyl-CoA; L-Leucine; 3-Methyl-2-oxobutanoic acid; Acetoacetate; L-Valine; 4-Methyl-2-oxopentanoate; Acetoacetyl-CoA; 2-Methyl-3-oxopropanoate; (S)-3-Hydroxy-3-methylglutaryl-CoA; L-Isoleucine; 2-Methylpropanoyl-CoA; (S)-3-Methyl-2-oxopentanoic acid; (S)-Methylmalonyl-CoA; (R)-3-Amino-2-methylpropanoate; (R)-Methylmalonyl-CoA; Methylmalonate; 3-Methylbutanoyl-CoA; 3-Methylcrotonyl-CoA; 3-Methylglutaconyl-CoA; L-3-Aminoisobutanoate; 2-Methylacetoacetyl-CoA; 2-Methylbut-2-enoyl-CoA; 2-Methylprop-2-enoyl-CoA; (2S,3S)-3-Hydroxy-2-methylbutanoyl-CoA; Branched chain fatty acid; 3-Hydroxyisovaleryl-CoA; (S)-3-Hydroxyisobutyryl-CoA; (S)-3-Hydroxyisobutyrate; (S)-Methylmalonate semialdehyde; Enzyme N6-(lipoyl)lysine; Enzyme N6-(dihydrolipoyl)lysine; 3-Methyl-1-hydroxybutyl-ThPP; [Dihydrolipoyllysine-residue (2-methylpropanoyl)transferase] S-(3-methylbutanoyl)dihydrolipoyllysine; 2-Methyl-1-hydroxypropyl-ThPP; [Dihydrolipoyllysine-residue (2-methylpropanoyl)transferase] S-(2-methylpropanoyl)dihydrolipoyllysine; 2-Methyl-1-hydroxybutyl-ThPP; [Dihydrolipoyllysine-residue (2-methylpropanoyl)transferase] S-(2-methylbutanoyl)dihydrolipoyllysine; (S)-2-Methylbutanoyl-CoA; 3-Hydroxyisovalerate

Modules complete in this genome:
  Propanoyl-CoA metabolism, propanoyl-CoA => succinyl-CoA (M00741)

Related pathways:
  Citrate cycle (TCA cycle); Pyrimidine metabolism; Valine, leucine and isoleucine biosynthesis; Propanoate metabolism; Terpenoid backbone biosynthesis
